# RNA biosynthesis > organelle machinery > RNA polymerase activities > plastid-encoded RNA polymerase (PEP) complex > essential co-factor components > component FLN2

Organism: Glycine max
Source: MapMan bin assignment (MapMan store resource 533)

Genes assigned to this bin (2):
- LOC100808370 (pfkB family carbohydrate kinase)
- LOC100786248 (fructokinase-like 2, chloroplastic)

Identifier: 15.6.1.2.2.13
Parent bin: RNA biosynthesis > organelle machinery > RNA polymerase activities > plastid-encoded RNA polymerase (PEP) complex > essential co-factor components
